Pathway: Tryptophan metabolism - Pseudonocardia sp. EC080619-01
KEGG pathway pecq00380
Organism: Pseudonocardia sp. EC080619-01 (Prokaryotes > Bacteria > Actinomycetota > Pseudonocardia)
Genes are placed on KEGG's reference pathway by orthology. The organism may not use every step.
Class: Metabolism > Amino acid metabolism

Reactions:
  3-Hydroxy-L-kynurenine => 3-Hydroxyanthranilate. 3-Hydroxy-L-kynurenine + H2O <=> 3-Hydroxyanthranilate + L-Alanine (R02668, EC 3.7.1.3). Catalysed by kynureninase: AD017_06800.
  2-Amino-3-carboxymuconate semialdehyde => 2-Aminomuconate semialdehyde. 2-Amino-3-carboxymuconate semialdehyde <=> 2-Aminomuconate semialdehyde + CO2 (R04323, EC 4.1.1.45). Catalysed by aminocarboxymuconate-semialdehyde decarboxylase: AD017_29135.
  3-Hydroxyanthranilate => Cinnavalininate. 2 3-Hydroxyanthranilate + 4 Oxygen <=> Cinnavalininate + 2 Superoxide + 2 Hydrogen peroxide + 2 H+ (R02670, EC 1.11.1.21, 1.11.1.6). Catalysed by catalase: AD017_11635; catalase-peroxidase: AD017_00570, AD017_18555.
  Indole-3-acetaldehyde => Indole-3-acetate. Indole-3-acetaldehyde + NAD+ + H2O <=> Indole-3-acetate + NADH + H+ (R02678, EC 1.2.1.3). Catalysed by aldehyde dehydrogenase (NAD+): AD017_07990, AD017_08060, AD017_11970, AD017_19910, AD017_20345, AD017_26875, AD017_27485, AD017_28395, AD017_30300.
  (Indol-3-yl)acetamide => Indole-3-acetate. (Indol-3-yl)acetamide + H2O <=> Indole-3-acetate + Ammonia (R03096, EC 3.5.1.4). Catalysed by amidase: AD017_07095, AD017_12120, AD017_15415, AD017_16840, AD017_24865, AD017_26950, AD017_32250, AD017_32870.
  3-Indoleacetonitrile => (Indol-3-yl)acetamide. (Indol-3-yl)acetamide <=> 3-Indoleacetonitrile + H2O (R04020, EC 4.2.1.84). Catalysed by nitrile hydratase subunit alpha: AD017_09655, AD017_21890, AD017_26970; nitrile hydratase subunit beta: AD017_09660, AD017_21885, AD017_26965.
  L-Formylkynurenine => Formylanthranilate. L-Formylkynurenine + H2O <=> Formylanthranilate + L-Alanine (R03936, EC 3.7.1.3). Catalysed by kynureninase: AD017_06800.
  L-Kynurenine => Anthranilate. L-Kynurenine + H2O <=> Anthranilate + L-Alanine (R00987, EC 3.7.1.3). Catalysed by kynureninase: AD017_06800.
  2-Oxoadipate => Glutaryl-CoA. 2-Oxoadipate + CoA + NAD+ <=> Glutaryl-CoA + CO2 + NADH + H+ (R01933, EC 1.2.1.-). Catalysed by dihydrolipoyl dehydrogenase: AD017_22725, AD017_26600.
  Glutaryl-CoA => Crotonoyl-CoA. Glutaryl-CoA + Electron-transferring flavoprotein <=> Crotonoyl-CoA + Reduced electron-transferring flavoprotein + CO2 (R02488, EC 1.3.8.6). Catalysed by glutaryl-CoA dehydrogenase: AD017_00140, AD017_03670, AD017_03785, AD017_04610, AD017_10815.
  Crotonoyl-CoA => (S)-3-Hydroxybutanoyl-CoA. (S)-3-Hydroxybutanoyl-CoA <=> Crotonoyl-CoA + H2O (R03026, EC 4.2.1.17). Catalysed by enoyl-CoA hydratase: AD017_16825, AD017_19075, AD017_27965; 3-hydroxyacyl-CoA dehydrogenase / enoyl-CoA hydratase / 3-hydroxybutyryl-CoA epimerase: AD017_10380, AD017_28360.
  (S)-3-Hydroxybutanoyl-CoA => Acetoacetyl-CoA. (S)-3-Hydroxybutanoyl-CoA + NAD+ <=> Acetoacetyl-CoA + NADH + H+ (R01975, EC 1.1.1.35). Catalysed by 3-hydroxyacyl-CoA dehydrogenase / enoyl-CoA hydratase / 3-hydroxybutyryl-CoA epimerase: AD017_10380, AD017_28360.
  Acetoacetyl-CoA => Acetyl-CoA. 2 Acetyl-CoA <=> CoA + Acetoacetyl-CoA (R00238, EC 2.3.1.9). Catalysed by acetyl-CoA C-acetyltransferase: AD017_09470, AD017_10385, AD017_12745, AD017_14665, AD017_14885, AD017_18935, AD017_28365, AD017_28390, AD017_28555.
  5-Hydroxyindoleacetaldehyde => 5-Hydroxyindoleacetate. 5-Hydroxyindoleacetaldehyde + NAD+ + H2O <=> 5-Hydroxyindoleacetate + H+ + NADH (R04903, EC 1.2.1.3). Catalysed by aldehyde dehydrogenase (NAD+): AD017_07990, AD017_08060, AD017_11970, AD017_19910, AD017_20345, AD017_26875, AD017_27485, AD017_28395, AD017_30300.
  Melatonin => 6-Hydroxymelatonin. Melatonin + [Reduced NADPH---hemoprotein reductase] + Oxygen <=> 6-Hydroxymelatonin + [Oxidized NADPH---hemoprotein reductase] + H2O (R03629, EC 1.14.14.1). Catalysed by cytochrome P450 / NADPH-cytochrome P450 reductase: AD017_28255.
